# Aminobenzoate degradation - Shewanella oncorhynchi
KEGG pathway sog00627
Organism: Shewanella oncorhynchi (Prokaryotes > Bacteria > other Gammaproteobacteria > Shewanella)
Projected from a reference pathway through KEGG orthologs, so not all of it need apply to this organism.
Class: Metabolism > Xenobiotics biodegradation and metabolism

[Reactions]
Benzoyl phosphate => Benzoate. Benzoyl phosphate + H2O <=> Benzoate + Orthophosphate (R01421, EC 3.6.1.7). Catalysed by acylphosphatase: RA178_10465.
Phenol => 4-Hydroxybenzoate. 4-Hydroxybenzoate <=> Phenol + CO2 (R01238, EC 4.1.1.61). Catalysed by flavin prenyltransferase: RA178_18115.
Benzamide => Benzoate. Benzamide + H2O <=> Benzoate + Ammonia (R05590, EC 3.5.1.4). Catalysed by amidase: RA178_06035.
